# Glycerophospholipid metabolism - Citrobacter koseri
KEGG pathway cko00564
Organism: Citrobacter koseri (Prokaryotes > Bacteria > Enterobacteria > Citrobacter)
Derived from the reference map by orthology, which does not show that the pathway is active here.
Class: Metabolism > Lipid metabolism

Phosphatidylethanolamine (PE) biosynthesis, PA => PS => PE (module M00093, complete in this genome)
1) Phosphatidate => CDP-diacylglycerol. CTP + Phosphatidate <=> Diphosphate + CDP-diacylglycerol (R01799, EC 2.7.7.41). Catalysed by phosphatidate cytidylyltransferase: CKO_03191.
2) CDP-diacylglycerol => Phosphatidylserine. CDP-diacylglycerol + L-Serine <=> CMP + Phosphatidylserine (R01800, EC 2.7.8.8). Catalysed by CDP-diacylglycerol---serine O-phosphatidyltransferase: CKO_00199.
3) Phosphatidylserine => Phosphatidylethanolamine. Phosphatidylserine <=> Phosphatidylethanolamine + CO2 (R02055, EC 4.1.1.65). Catalysed by phosphatidylserine decarboxylase: CKO_03674.

Further reactions
1,2-Diacyl-sn-glycerol => Phosphatidate. ATP + 1,2-Diacyl-sn-glycerol <=> ADP + Phosphatidate (R02240, EC 2.7.1.107). Catalysed by diacylglycerol kinase (ATP): CKO_03873.
Phosphatidylcholine => 1-Acyl-sn-glycero-3-phosphocholine. Phosphatidylcholine + H2O <=> 1-Acyl-sn-glycero-3-phosphocholine + Fatty acid (R01315, EC 3.1.1.4). Catalysed by phospholipase A1/A2: CKO_00160.
Phosphatidylcholine => 2-Acyl-sn-glycero-3-phosphocholine. Phosphatidylcholine + H2O <=> 2-Acyl-sn-glycero-3-phosphocholine + Fatty acid (R01316, EC 3.1.1.32). Catalysed by phospholipase A1/A2: CKO_00160.
sn-Glycero-3-phosphocholine => sn-Glycerol 3-phosphate + Choline. sn-Glycero-3-phosphocholine + H2O <=> Choline + sn-Glycerol 3-phosphate (R01030, EC 3.1.4.46). Catalysed by glycerophosphoryl diester phosphodiesterase: CKO_00538, CKO_04870.
sn-Glycerol 3-phosphate <=> Glycerone phosphate. sn-Glycerol 3-phosphate + NAD+ <=> Glycerone phosphate + NADH + H+ (R00842, EC 1.1.1.94). Catalysed by glycerol-3-phosphate dehydrogenase (NAD(P)+): CKO_05065.
1-Acyl-sn-glycerol 3-phosphate => Phosphatidate. Phosphatidate + CoA <=> 1-Acyl-sn-glycerol 3-phosphate + Acyl-CoA (R02241, EC 2.3.1.51). Catalysed by 1-acyl-sn-glycerol-3-phosphate acyltransferase: CKO_04411.
sn-Glycerol 3-phosphate <=> Glycerone phosphate. sn-Glycerol 3-phosphate + NADP+ <=> Glycerone phosphate + NADPH + H+ (R00844, EC 1.1.1.94). Catalysed by glycerol-3-phosphate dehydrogenase (NAD(P)+): CKO_05065.
sn-Glycerol 3-phosphate <=> Glycerone phosphate. sn-Glycerol 3-phosphate + FAD <=> Glycerone phosphate + FADH2 (R00848, EC 1.1.5.3). Catalysed by glycerol-3-phosphate dehydrogenase: CKO_00536, CKO_04845; glycerol-3-phosphate dehydrogenase subunit B: CKO_00535; glycerol-3-phosphate dehydrogenase subunit C: CKO_00534.
sn-Glycerol 3-phosphate => 1-Acyl-sn-glycerol 3-phosphate. sn-Glycerol 3-phosphate + Acyl-CoA <=> 1-Acyl-sn-glycerol 3-phosphate + CoA (R00851, EC 2.3.1.15). Catalysed by glycerol-3-phosphate O-acyltransferase: CKO_03874.
sn-Glycerol 3-phosphate => 1-Acyl-sn-glycerol 3-phosphate. Acyl phosphate + sn-Glycerol 3-phosphate <=> 1-Acyl-sn-glycerol 3-phosphate + Orthophosphate (R12241, EC 2.3.1.275). Catalysed by acyl phosphate:glycerol-3-phosphate acyltransferase: CKO_04449.
Phosphatidylserine => 2-Acyl-sn-glycero-3-phosphoserine. Phosphatidylserine + H2O <=> 2-Acyl-sn-glycero-3-phosphoserine + Fatty acid (R04034, EC 3.1.1.32). Catalysed by phospholipase A1/A2: CKO_00160.
Ethanolamine <=> Acetaldehyde. Ethanolamine <=> Acetaldehyde + Ammonia (R00749, EC 4.3.1.7). Catalysed by ethanolamine ammonia-lyase large subunit: CKO_00345; ethanolamine ammonia-lyase small subunit: CKO_00346; ethanolamine utilization protein EutA: CKO_00344.
Phosphatidylethanolamine => 1-Acyl-sn-glycero-3-phosphoethanolamine. Phosphatidylethanolamine + H2O <=> 1-Acyl-sn-glycero-3-phosphoethanolamine + Fatty acid (R02053, EC 3.1.1.4). Catalysed by phospholipase A1/A2: CKO_00160.
sn-Glycero-3-phosphoethanolamine => Ethanolamine + sn-Glycerol 3-phosphate. sn-Glycero-3-phosphoethanolamine + H2O <=> Ethanolamine + sn-Glycerol 3-phosphate (R01470, EC 3.1.4.46). Catalysed by glycerophosphoryl diester phosphodiesterase: CKO_00538, CKO_04870.
Phosphatidylethanolamine => 2-Acyl-sn-glycero-3-phosphoethanolamine. Phosphatidylethanolamine + H2O <=> 2-Acyl-sn-glycero-3-phosphoethanolamine + Fatty acid (R02054, EC 3.1.1.32). Catalysed by phospholipase A1/A2: CKO_00160.
2-Acyl-sn-glycero-3-phosphoethanolamine => Phosphatidylethanolamine. Acyl-[acyl-carrier protein] + 2-Acyl-sn-glycero-3-phosphoethanolamine <=> Acyl-carrier protein + Phosphatidylethanolamine (R04864, EC 2.3.1.40). Catalysed by acyl-[acyl-carrier-protein]-phospholipid O-acyltransferase / long-chain-fatty-acid--[acyl-carrier-protein] ligase: CKO_04208.
CDP-diacylglycerol => Phosphatidate. CDP-diacylglycerol + H2O <=> CMP + Phosphatidate (R01797, EC 3.6.1.26). Catalysed by CDP-diacylglycerol pyrophosphatase: CKO_03081.
CDP-diacylglycerol => Phosphatidylglycerophosphate. CDP-diacylglycerol + sn-Glycerol 3-phosphate <=> CMP + Phosphatidylglycerophosphate (R01801, EC 2.7.8.5). Catalysed by CDP-diacylglycerol---glycerol-3-phosphate 3-phosphatidyltransferase: CKO_01033.
Phosphatidylglycerophosphate => Phosphatidylglycerol. Phosphatidylglycerophosphate + H2O <=> Phosphatidylglycerol + Orthophosphate (R02029, EC 3.1.3.27). Catalysed by phosphatidylglycerophosphatase A: CKO_02743; phosphatidylglycerophosphatase B: CKO_01361; phosphatidylglycerophosphatase C: CKO_00223.
Phosphatidylglycerol => Cardiolipin. 2 Phosphatidylglycerol <=> Cardiolipin + Glycerol (R07390, EC 2.7.8.-). Catalysed by cardiolipin synthase A/B: CKO_01326, CKO_02338.
Phosphatidylglycerol => Cardiolipin. Phosphatidylglycerol + Phosphatidylethanolamine <=> Cardiolipin + Ethanolamine (R11062, EC 2.7.8.-). Catalysed by cardiolipin synthase C: CKO_02021.

Other genes on the map
CKO_00166: hypothetical protein [K01048; EC 3.1.1.5]

Modules complete in this genome
Phosphatidylethanolamine (PE) biosynthesis, PA => PS => PE (M00093)
